Sucrose metabolism in Clostridium thermopalmarium DSM 5974

Class: Glycan biosynthesis. Proteins placed by automatic annotation (unreviewed entries).

Other members. Genes: scrB (CPAL_02400, A0A2T0AZC8)
